Organism: Lactobacillus ultunensis DSM 16047. Proteins placed by automatic annotation (unreviewed entries).

Sub-pathway: 2-hydroxy-3-oxobutyl phosphate from D-ribulose 5-phosphate
Step 1 of 1: 3,4-dihydroxy-2-butanone-4-phosphate synthase (EC 4.1.99.12); GTP cyclohydrolase II (EC 3.5.4.25). Genes: ribA (HMPREF0548_1134, C2EN88)
  D-ribulose 5-phosphate = (2S)-2-hydroxy-3-oxobutyl phosphate + formate + H(+) [RHEA:18457]
  GTP + 4 H2O = 2,5-diamino-6-hydroxy-4-(5-phosphoribosylamino)-pyrimidine + formate + 2 phosphate + 3 H(+) [RHEA:23704]

Sub-pathway: 5-amino-6-(D-ribitylamino)uracil from GTP
Step 2 of 4: diaminohydroxyphosphoribosylaminopyrimidine deaminase (EC 3.5.4.26); 5-amino-6-(5-phosphoribosylamino)uracil reductase (EC 1.1.1.193). Genes: ribD (HMPREF0548_1136, C2EN90)
  2,5-diamino-6-hydroxy-4-(5-phosphoribosylamino)-pyrimidine + H2O + H(+) = 5-amino-6-(5-phospho-D-ribosylamino)uracil + NH4(+) [RHEA:21868]
  5-amino-6-(5-phospho-D-ribitylamino)uracil + NADP(+) = 5-amino-6-(5-phospho-D-ribosylamino)uracil + NADPH + H(+) [RHEA:17845]

Sub-pathway: riboflavin from 2-hydroxy-3-oxobutyl phosphate and 5-amino-6-(D-ribitylamino)uracil
Step 1 of 2: 6,7-dimethyl-8-ribityllumazine synthase (EC 2.5.1.78). Genes: ribH (HMPREF0548_1133, C2EN87)
  (2S)-2-hydroxy-3-oxobutyl phosphate + 5-amino-6-(D-ribitylamino)uracil = 6,7-dimethyl-8-(1-D-ribityl)lumazine + phosphate + 2 H2O + H(+) [RHEA:26152]

Pathway: riboflavin biosynthesis (cofactor biosynthesis) in Lactobacillus ultunensis DSM 16047.
